Pathway: Polyketide sugar unit biosynthesis - Streptomyces viridifaciens
KEGG pathway svr00523
Organism: Streptomyces viridifaciens (Prokaryotes > Bacteria > Actinomycetota > Streptomyces)
Genes are placed on KEGG's reference pathway by orthology. The organism may not use every step.
Class: Metabolism > Metabolism of terpenoids and polyketides

dTDP-6-deoxy-L-Tal biosynthesis, Glc-1P => dTDP-6-deoxy-L-Tal (module M01022, partly present):
(1) D-Glucose 1-phosphate => dTDP-glucose. Reaction R02328. No gene is listed for this step.
(2) dTDP-glucose => dTDP-4-oxo-6-deoxy-D-glucose. dTDP-glucose <=> dTDP-4-oxo-6-deoxy-D-glucose + H2O (R06513, EC 4.2.1.46). Catalysed by dTDP-glucose 4,6-dehydratase: rfbB (CP971_05425).
(3) dTDP-4-oxo-6-deoxy-D-glucose <=> dTDP-4-dehydro-beta-L-rhamnose (R06514, EC 5.1.3.13). Catalysed by dTDP-4-dehydrorhamnose 3,5-epimerase: CP971_03215.
(4) dTDP-4-dehydro-beta-L-rhamnose => dTDP-6-deoxy-beta-L-talose. Reaction R10190 or R02776. No gene is listed for this step.

Further reactions:
  dTDP-6-deoxy-beta-L-talose <=> dTDP-L-rhamnose (R10279, EC 5.1.3.25). Catalysed by dTDP-L-rhamnose 4-epimerase: CP971_30085.
